Pentose and glucuronate interconversions in Propionibacterium sp HGH0353
Subsystem of AGORA2 Propionibacterium sp HGH0353, a genome-scale metabolic model of Propionibacterium sp HGH0353, version 2.01. It holds 5 reactions and 6 genes.
Reactions are grouped by the subsystem they have in other AGORA2 strains.

1. L-arabinitol:NADP oxidoreductase, EC 1.1.1.21
   L-arabinitol + NADP+ <=> L-arabinose + H+ + NADPH  (cytoplasm)
   Genes: HMPREF1485_RS04100
   MetaNetX MNXR757

2. Mannonate oxidoreductase, EC 1.1.1.57
   D-Mannonate + NAD+ <=> D-Fructuronate + H+ + NADH  (cytoplasm)
   Genes: HMPREF1485_RS05495
   MetaNetX MNXR3421

3. D-mannonate hydrolyase, EC 4.2.1.8
   D-Mannonate => 2-Dehydro-3-deoxy-D-gluconate + H2O  (cytoplasm)
   Genes: HMPREF1485_RS05490
   MetaNetX MNXR3617

4. 2-dehydro-3-deoxygluconokinase, EC 2.7.1.178, 2.7.1.45
   2-Dehydro-3-deoxy-D-gluconate + ATP => 2-Dehydro-3-deoxy-D-gluconate 6-phosphate + ADP + H+  (cytoplasm)
   Genes: HMPREF1485_RS07700

5. L-ribulose-phosphate 4-epimerase, EC 5.1.3.4
   L-Ribulose 5-phosphate <=> D-xylulose 5-phosphate(2-)  (cytoplasm)
   Genes: HMPREF1485_RS10010 or HMPREF1485_RS05455
   MetaNetX MNXR4588